Organism: Nocardioides daedukensis. Proteins placed by automatic annotation (unreviewed entries).

Sub-pathway: L-glutamate from L-proline
Step 1 of 2: proline dehydrogenase (EC 1.5.5.2). Genes: BJ980_001825 (A0A7Y9UQ43)
  L-proline + a quinone = (S)-1-pyrroline-5-carboxylate + a quinol + H(+) [RHEA:23784]
Step 2 of 2: L-glutamate gamma-semialdehyde dehydrogenase (EC 1.2.1.88). Genes: BJ980_003253 (A0A7Y9UW32)
  L-glutamate 5-semialdehyde + NAD(+) + H2O = L-glutamate + NADH + 2 H(+) [RHEA:30235]

Pathway: L-proline degradation into L-glutamate (amino-acid degradation) in Nocardioides daedukensis.
